RNF216: predicted functional interactions
Reactome functional interaction network. Organism: Homo sapiens.

- RNF216 has a predicted functional interaction (classifier score) with TIRAP (0.91), UBB (0.91), UBE2L3 (0.91).